Pathway: Calcium signaling pathway - Pongo abelii (Sumatran orangutan)
KEGG pathway pon04020
Organism: Pongo abelii (Sumatran orangutan) (Eukaryotes > Animals > Mammals > Primates)
Genes are placed on KEGG's reference pathway by orthology. The organism may not use every step.
Class: Environmental Information Processing > Signal transduction

[Interactions and regulation (reference wiring, genes placed by orthology)]
- SLC8A1/SLC8A2/SLC8A3 is linked to Sodium cation and Calcium cation (relation type not given).
- Calcium cation is linked to PLCD4/PLCD3/PLCD1 and MCU (relation type not given).
- PLCD4/PLCD3/PLCD1 is linked to ITPR1/ITPR2/ITPR3 via D-myo-Inositol 1,4,5-trisphosphate.
- PLCD4/PLCD3/PLCD1 is linked to PRKCA/PRKCB/PRKCG via Diacylglycerol.
- ITPR1/ITPR2/ITPR3 is linked to Calcium cation (relation type not given).
- PRKCA/PRKCB/PRKCG is linked to Calcium cation (relation type not given).
- CHRM1 group (CHRM1, CHRM3, CHRM5, ADRB1, ADRB2, ADRB3, DRD1, HRH2, HTR4, HTR5A, HTR6, HTR7, ADORA2A, ADORA2B, DRD5, 100447946 [HTR5]) activates GNAS/GNAL/129047212 [GNAS].
- GNAS/GNAL/129047212 [GNAS] activates ADCY1 group (ADCY1, ADCY2, ADCY3, ADCY4, ADCY7, ADCY8, ADCY9).
- ADCY1 group is linked to PRKACB/PRKACG/PRKACA via 3',5'-Cyclic AMP.
- PRKACB/PRKACG/PRKACA inhibits PLN by phosphorylation.
- PLN inhibits ATP2A3/ATP2A1/ATP2A2.
- ATP2A3/ATP2A1/ATP2A2 is linked to Calcium cation (relation type not given).
- ATP2B1 group (ATP2B1, ATP2B3, ATP2B4, ATP2B2) is linked to Calcium cation (relation type not given).
- STIM1/STIM2 activates ORAI2/ORAI3/100432306 [ORAI1].
- ORAI2/ORAI3/100432306 [ORAI1] is linked to Calcium cation (relation type not given).
- SLN group (SLN, MRLN, ARLN, ERLN) inhibits ATP2A3/ATP2A1/ATP2A2.
- The complex of VDAC1 group (VDAC1, VDAC2, VDAC3, 100435393 [VDAC1]) + PPIF + SLC25A5 group (SLC25A5, SLC25A31, SLC25A4, SLC25A6, 100445983 [SLC25A4S]) is linked to Calcium cation (relation type not given).
- TNNC1/TNNC2 is linked to Calcium cation (relation type not given).
- CACNA1C group (CACNA1C, CACNA1D, CACNA1F, CACNA1S) is linked to Calcium cation (relation type not given).
- CACNA1C group activates RYR1/RYR2/RYR3.
- RYR1/RYR2/RYR3 is linked to Calcium cation (relation type not given).
- CACNA1A/CACNA1B/100456069 [CACNA1E] is linked to Calcium cation (relation type not given).
- CACNA1G/CACNA1H/CACNA1I is linked to Calcium cation (relation type not given).
- CHRNA7 group (CHRNA7, GRIN1, GRIN2A, GRIN2B, GRIN2C, GRIN2D, GRIN3A, GRIN3B, P2RX1, P2RX2, P2RX3, P2RX4, P2RX5, P2RX6, P2RX7) is linked to Calcium cation (relation type not given).
- HRC binds TRDN.
- HRC binds ATP2A3/ATP2A1/ATP2A2.
- PHKG1 group (PHKG1, PHKG2, PHKB, PHKA1, PHKA2) binds CALM1 group (CALM1, CALM3, CALM2, CALML5, CALML3, CALML6, CALML4, 100455662 [CALM], 103892390 [CALM]).
- CALM1 group activates MYLK3 group (MYLK3, MYLK4, MYLK, MYLK2), PDE1C/PDE1A/PDE1B and ADCY1/ADCY3/ADCY8.
- CALM1 group is linked to Calcium cation (relation type not given).
- CALM1 group binds NOS1/NOS2/NOS3.
- PPP3CA group (PPP3CA, PPP3CB, PPP3CC, PPP3R2, PPP3R1) binds CALM1 group.
- PPP3CA group activates NFATC1 group (NFATC1, NFATC2, NFATC3, NFATC4) and TFEB by dephosphorylation.
- CAMK1 group (CAMK1, CAMK1D, CAMK1G, CAMK2A, CAMK2B, CAMK2D, CAMK2G, CAMK4) binds CALM1 group.
- EGF group (EGF, TGFA, PDGFA, PDGFB, PDGFD, PDGFC, FGF1, FGF2, FGF7, FGF10, FGF8, FGF5, FGF3, FGF4, FGF22, FGF17, FGF9, FGF16, FGF6, FGF18, FGF20, FGF19, FGF21, FGF23, VEGFA, VEGFB, VEGFD, VEGFC, NGF, HGF, MST1, GDNF) activates EGFR group (EGFR, ERBB2, ERBB3, ERBB4, PDGFRA, PDGFRB, FGFR1, FGFR2, FGFR3, FGFR4, FLT1, FLT4, KDR, NTRK1, NTRK2, NTRK3, MET, MST1R, RET).
- EGFR group activates PLCG1/PLCG2.
- PLCG1/PLCG2 is linked to ITPR1/ITPR2/ITPR3 via D-myo-Inositol 1,4,5-trisphosphate.
- PLCG1/PLCG2 is linked to PRKCA/PRKCB/PRKCG via Diacylglycerol.
- F2R group (F2R, BDKRB1, BDKRB2, CHRM1, CHRM2, CHRM3, ADRA1A, ADRA1B, ADRA1D, HRH1, HTR2A, HTR2C, HTR2B, AGTR1, GRPR, CCKAR, CXCR4, EDNRA, EDNRB, NTSR1, TACR2, TACR3, AVPR1A, AVPR1B, OXTR, LHCGR, PTGER1, PTGER3, PTGFR, TBXA2R, PTAFR, TRHR, LTB4R2, CYSLTR1, CYSLTR2, GRM1, GRM5) activates GNAQ group (GNAQ, GNA11, GNA14, GNA15, 129052407 [GNAQ]).
- GNAQ group activates PLCB1 group (PLCB1, PLCB2, PLCB3, PLCB4).
- PLCB1 group is linked to ITPR1/ITPR2/ITPR3 via D-myo-Inositol 1,4,5-trisphosphate.
- PLCB1 group is linked to PRKCA/PRKCB/PRKCG via Diacylglycerol.
- 112128523 [TRBV] activates PLCG1/PLCG2.
- 100431520 [IGH] group (100431520 [IGH], 100939054 [IGH], 100939231 [IGH], 100939294 [IGH]) activates PLCG1/PLCG2.
- PLCE1 is linked to ITPR1/ITPR2/ITPR3 via D-myo-Inositol 1,4,5-trisphosphate.
- PLCE1 is linked to PRKCA/PRKCB/PRKCG via Diacylglycerol.
- PLCE1 is linked to 3',5'-Cyclic AMP (relation type not given).
- PLCZ1 is linked to ITPR1/ITPR2/ITPR3 via D-myo-Inositol 1,4,5-trisphosphate.
- PLCZ1 is linked to PRKCA/PRKCB/PRKCG via Diacylglycerol.
- CASQ1/CASQ2 binds the complex of TRDN + ASPH + RYR1/RYR2/RYR3.
- PTK2B is linked to Calcium cation (relation type not given).
- CD38 is linked to RYR1/RYR2/RYR3 via Cyclic ADP-ribose.
- CD38 is linked to ATP and NADH (relation type not given).
- CD38 is linked to TPCN1/TPCN2 via Nicotinic acid adenine dinucleotide phosphate.
- TPCN1/TPCN2 is linked to Calcium cation (relation type not given).
- SPHK2/SPHK1 is linked to Sphingosine 1-phosphate (relation type not given).
- 1-Phosphatidyl-1D-myo-inositol 3,5-bisphosphate is linked to TPCN1/TPCN2 and MCOLN1/MCOLN2/MCOLN3 (relation type not given).
- MCOLN1/MCOLN2/MCOLN3 is linked to Calcium cation (relation type not given).
- ITPKC/ITPKA/ITPKB is linked to Calcium cation (relation type not given).

[Genes]
- ASPH (100189667): aspartyl/asparaginyl beta-hydroxylase [K00476; EC 1.14.11.16]
- PHKG1 (100453698): phosphorylase b kinase gamma catalytic chain, skeletal muscle/heart isoform isoform X1 [K00871; EC 2.7.11.19]
- PHKG2 (100455717): phosphorylase b kinase gamma catalytic chain, liver/testis isoform isoform X1 [K00871; EC 2.7.11.19]
- MYLK3 (100171951): myosin light chain kinase 3 [K00907; EC 2.7.11.18]
- MYLK4 (100444714): myosin light chain kinase family member 4 [K00907; EC 2.7.11.18]
- MYLK (100452913): myosin light chain kinase, smooth muscle isoform X2 [K00907; EC 2.7.11.18]
- MYLK2 (100453783): myosin light chain kinase 2, skeletal/cardiac muscle isoform X1 [K00907; EC 2.7.11.18]
- ITPKC (100448277): inositol-trisphosphate 3-kinase C [K00911; EC 2.7.1.127]
- ITPKA (100453141): inositol-trisphosphate 3-kinase A [K00911; EC 2.7.1.127]
- ITPKB (100460190): inositol-trisphosphate 3-kinase B [K00911; EC 2.7.1.127]
- PLCG1 (100450941): 1-phosphatidylinositol 4,5-bisphosphate phosphodiesterase gamma-1 isoform X3 [K01116; EC 3.1.4.11]
- CD38 (100457558): ADP-ribosyl cyclase/cyclic ADP-ribose hydrolase 1 [K01242; EC 3.2.2.6, 2.4.99.20]
- CALM1 (100172680): calmodulin-1 [K02183]
- CALM3 (100172890): calmodulin [K02183]
- CALM2 (100173214): calmodulin-2 [K02183]
- CALML5 (100436432): calmodulin-like protein 5 [K02183]
- CALML3 (100436811): calmodulin-like protein 3 [K02183]
- CALML6 (100444426): calmodulin-like protein 6 isoform X1 [K02183]
- CALML4 (100451658): calmodulin-like protein 4 isoform X1 [K02183]
- 100455662: calmodulin-alpha-like [K02183]
- 103892390: calmodulin-like [K02183]
- NGF (100441497): beta-nerve growth factor isoform X3 [K02582]
- PRKCA (100434355): protein kinase C alpha type isoform X2 [K02677; EC 2.7.11.13]
- NTRK1 (100452269): high affinity nerve growth factor receptor isoform X2 [K03176; EC 2.7.10.1]
- F2R (100447792): proteinase-activated receptor 1 isoform X2 [K03914]
- BDKRB1 (100434593): B1 bradykinin receptor isoform X2 [K03915]
- BDKRB2 (100434213): B2 bradykinin receptor isoform X1 [K03916]
- CHRM1 (100172935): muscarinic acetylcholine receptor M1 [K04129]
- CHRM2 (100450243): muscarinic acetylcholine receptor M2 [K04130]
- CHRM3 (100172838): muscarinic acetylcholine receptor M3 [K04131]
- CHRM5 (100434598): muscarinic acetylcholine receptor M5 [K04133]
- ADRA1A (100447956): alpha-1A adrenergic receptor [K04135]
- ADRA1B (100435632): alpha-1B adrenergic receptor [K04136]
- ADRA1D (100461963): alpha-1D adrenergic receptor [K04137]
- ADRB1 (100441708): beta-1 adrenergic receptor [K04141]
- ADRB2 (100455509): beta-2 adrenergic receptor [K04142]
- ADRB3 (100454445): beta-3 adrenergic receptor [K04143]
- DRD1 (100447185): D(1A) dopamine receptor [K04144]
- HRH1 (100448515): histamine receptor H1 [K04149]
- HRH2 (100437017): histamine receptor H2 [K04150]
- HTR2A (100173935): 5-hydroxytryptamine receptor 2A [K04157]
- HTR2C (100440561): 5-hydroxytryptamine receptor 2C isoform X2 [K04157]
- HTR2B (100461323): 5-hydroxytryptamine receptor 2B [K04157]
- HTR4 (100454414): 5-hydroxytryptamine receptor 4 isoform X2 [K04160]
- 100447946: 5-hydroxytryptamine receptor 5 [K04161]
- HTR5A (100457096): 5-hydroxytryptamine receptor 5 [K04161]
- HTR6 (100450294): 5-hydroxytryptamine receptor 6 [K04162]
- HTR7 (100459306): 5-hydroxytryptamine receptor 7 [K04163]
- AGTR1 (100461588): type-1 angiotensin II receptor [K04166]
- GRPR (100436381): gastrin-releasing peptide receptor [K04169]
- CXCR4 (100451032): C-X-C chemokine receptor type 4 isoform X1 [K04189]
- CCKAR (100445421): cholecystokinin receptor type A [K04194]
- EDNRA (100439448): endothelin-1 receptor [K04197]
- EDNRB (100452014): endothelin receptor type B isoform X2 [K04198]
- NTSR1 (100460127): neurotensin receptor type 1 [K04211]
- TACR2 (100432544): tachykinin receptor 2 [K04223]
- TACR3 (100436115): tachykinin receptor 3 [K04224]
- AVPR1A (100458708): vasopressin V1a receptor [K04226]
- AVPR1B (100452016): vasopressin V1b receptor [K04227]
- OXTR (100438701): oxytocin receptor isoform X1 [K04229]
- LHCGR (100457164): lutropin-choriogonadotropic hormone receptor [K04248]
- PTGER1 (100438451): prostaglandin E2 receptor EP1 subtype [K04258]
- PTGER3 (100447375): prostaglandin E2 receptor EP3 subtype isoform X3 [K04260]
- PTGFR (100432450): prostaglandin F receptor [K04262]
- TBXA2R (100433359): thromboxane A2 receptor [K04264]
- ADORA2A (100445301): adenosine receptor A2a [K04266]
- ADORA2B (100448500): adenosine receptor A2b [K04267]
- PTAFR (100433961): platelet-activating factor receptor [K04279]
- TRHR (100449518): thyrotropin-releasing hormone receptor [K04282]
- LTB4R2 (100458957): leukotriene B4 receptor 2 [K04297]
- CYSLTR1 (112130860): cysteinyl leukotriene receptor 1 [K04322]
- CYSLTR2 (100433198): cysteinyl leukotriene receptor 2 [K04323]
- CACNA1A (100458387): voltage-dependent calcium channel P/Q type alpha-1A [K04344]
- PRKACB (100174748): cAMP-dependent protein kinase catalytic subunit beta isoform 2 [K04345; EC 2.7.11.11]
- PRKACG (100431906): cAMP-dependent protein kinase catalytic subunit gamma [K04345; EC 2.7.11.11]
- PRKACA (100437102): cAMP-dependent protein kinase catalytic subunit alpha isoform X1 [K04345; EC 2.7.11.11]
- PPP3CA (100174530): protein phosphatase 3 catalytic subunit alpha [K04348; EC 3.1.3.16]
- PPP3CB (100436675): serine/threonine-protein phosphatase 2B catalytic subunit beta isoform isoform X9 [K04348; EC 3.1.3.16]
- PPP3CC (100455542): serine/threonine-protein phosphatase 2B catalytic subunit gamma isoform isoform X1 [K04348; EC 3.1.3.16]
- EGF (100455021): pro-epidermal growth factor isoform X10 [K04357]
- FGF7 (100172539): fibroblast growth factor 7 precursor [K04358]
- FGF10 (100431992): fibroblast growth factor 10 [K04358]
- FGF8 (100432789): fibroblast growth factor 8 isoform X1 [K04358]
- FGF5 (100437858): fibroblast growth factor 5 isoform X1 [K04358]
- FGF3 (100440363): fibroblast growth factor 3 [K04358]
- FGF4 (100440732): fibroblast growth factor 4 [K04358]
- FGF22 (100448388): fibroblast growth factor 22 [K04358]
- FGF17 (100450364): fibroblast growth factor 17 isoform X2 [K04358]
- FGF9 (100454475): fibroblast growth factor 9 [K04358]
- FGF16 (100454905): fibroblast growth factor 16 [K04358]
- FGF6 (100459069): fibroblast growth factor 6 [K04358]
- FGF18 (100460498): fibroblast growth factor 18 [K04358]
- FGF20 (100460891): fibroblast growth factor 20 [K04358]
- FGF9 (129047268): fibroblast growth factor 9 [K04358]
- PDGFA (100440212): platelet-derived growth factor subunit A isoform X2 [K04359]
- NTRK2 (100441207): BDNF/NT-3 growth factors receptor isoform X4 [K04360; EC 2.7.10.1]
- EGFR (100459280): epidermal growth factor receptor isoform X1 [K04361; EC 2.7.10.1]
- FGFR1 (100174545): fibroblast growth factor receptor 1 precursor [K04362; EC 2.7.10.1]
- PDGFRA (100431735): platelet-derived growth factor receptor alpha isoform X2 [K04363; EC 2.7.10.1]
- NFATC1 (100436209): nuclear factor of activated T-cells, cytoplasmic 1 isoform X1 [K04446]
- CAMK2A (100172212): calcium/calmodulin-dependent protein kinase type II subunit alpha [K04515; EC 2.7.11.17]
- CAMK2B (100433531): calcium/calmodulin-dependent protein kinase type II subunit beta isoform X8 [K04515; EC 2.7.11.17]
- CAMK2D (100436747): calcium/calmodulin-dependent protein kinase type II subunit delta isoform X8 [K04515; EC 2.7.11.17]
- CAMK2G (100462386): calcium/calmodulin-dependent protein kinase type II subunit gamma isoform X2 [K04515; EC 2.7.11.17]
- GRM1 (100451342): metabotropic glutamate receptor 1 isoform X2 [K04603]
- GRM5 (100452002): metabotropic glutamate receptor 5 isoform X3 [K04604]
- GNAS (100442753): guanine nucleotide-binding protein G(s) subunit alpha isoforms XLas isoform X3 [K04632]
- GNAS (103888841): guanine nucleotide-binding protein G(s) subunit alpha isoform X1 [K04632]
- 129047212: guanine nucleotide-binding protein G(s) subunit alpha [K04632]
- GNAL (100453901): guanine nucleotide-binding protein G(olf) subunit alpha isoform X1 [K04633]
- GNAQ (100458686): guanine nucleotide-binding protein G(q) subunit alpha isoform X1 [K04634]
- 129052407: guanine nucleotide-binding protein G(q) subunit alpha [K04634]
- GNA11 (100460338): guanine nucleotide-binding protein subunit alpha-11 [K04635]
- GNA14 (100457952): guanine nucleotide-binding protein subunit alpha-14 [K04636]
- GNA15 (100461441): guanine nucleotide-binding protein subunit alpha-15 [K04637]
- SPHK2 (100172513): sphingosine kinase 2 [K04718; EC 2.7.1.91]
- SPHK1 (100433232): sphingosine kinase 1 isoform X1 [K04718; EC 2.7.1.91]
- CHRNA7 (100456533): nicotinic acetylcholine receptor alpha-7 [K04809]
- CACNA1B (100450868): voltage-dependent calcium channel N type alpha-1B [K04849]
- CACNA1C (100442085): voltage-dependent L-type calcium channel subunit alpha-1C isoform X5 [K04850]
- CACNA1D (100453904): voltage-dependent L-type calcium channel subunit alpha-1D isoform X5 [K04851]
- 100456069: voltage-dependent calcium channel R type alpha-1E [K04852]
- CACNA1F (100431752): voltage-dependent L-type calcium channel subunit alpha-1F [K04853]
- CACNA1G (100457657): voltage-dependent T-type calcium channel subunit alpha-1G [K04854]
- CACNA1H (100451537): voltage-dependent T-type calcium channel subunit alpha-1H [K04855]
- CACNA1I (100432497): voltage-dependent T-type calcium channel subunit alpha-1I isoform X1 [K04856]
- CACNA1S (100433948): voltage-dependent L-type calcium channel subunit alpha-1S [K04857]
- ITPR1 (100445922): inositol 1,4,5-trisphosphate receptor type 1 isoform X1 [K04958]
- ITPR2 (100434318): inositol 1,4,5-trisphosphate receptor type 2 isoform X1 [K04959]
- ITPR3 (100434127): inositol 1,4,5-trisphosphate receptor type 3 isoform X1 [K04960]
- RYR1 (100447042): ryanodine receptor 1 isoform X1 [K04961]
- RYR2 (100173051): ryanodine receptor 2 [K04962]
- RYR3 (100432693): ryanodine receptor 3 isoform X1 [K04963]
- MCOLN1 (100453649): mucolipin-1 isoform X1 [K04992]
- MCOLN2 (100451398): mucolipin 2 [K04993]
- MCOLN3 (100447374): mucolipin 3 [K04994]
- ERBB2 (100450307): receptor tyrosine-protein kinase erbB-2 isoform X2 [K05083; EC 2.7.10.1]
- ERBB3 (100174431): receptor tyrosine-protein kinase erbB-3 precursor [K05084; EC 2.7.10.1]
- ERBB4 (100938677): receptor tyrosine-protein kinase erbB-4 isoform X1 [K05085; EC 2.7.10.1]
- PDGFRB (100460001): platelet-derived growth factor receptor beta isoform X1 [K05089; EC 2.7.10.1]
- FGFR2 (100171540): fibroblast growth factor receptor 2 [K05093; EC 2.7.10.1]
- FGFR3 (100433126): fibroblast growth factor receptor 3 isoform X4 [K05094; EC 2.7.10.1]
- FGFR4 (100461105): fibroblast growth factor receptor 4 isoform X1 [K05095; EC 2.7.10.1]
- FLT1 (100456061): vascular endothelial growth factor receptor 1 isoform X1 [K05096; EC 2.7.10.1]
- FLT4 (100462098): vascular endothelial growth factor receptor 3 isoform X1 [K05097; EC 2.7.10.1]
- KDR (100462446): vascular endothelial growth factor receptor 2 [K05098; EC 2.7.10.1]
- MET (100137030): hepatocyte growth factor receptor precursor [K05099; EC 2.7.10.1]
- MST1R (100445925): macrophage-stimulating protein receptor isoform X1 [K05100; EC 2.7.10.1]
- NTRK3 (100458353): NT-3 growth factor receptor isoform X3 [K05101; EC 2.7.10.1]
- RET (100442682): proto-oncogene tyrosine-protein kinase receptor Ret isoform X1 [K05126; EC 2.7.10.1]
- GRIN1 (100435177): glutamate receptor ionotropic, NMDA 1 isoform X6 [K05208]
- GRIN2A (100438553): glutamate receptor ionotropic, NMDA 2A isoform X1 [K05209]
- GRIN2B (100458706): glutamate receptor ionotropic, NMDA 2B isoform X1 [K05210]
- GRIN2C (100436723): glutamate receptor ionotropic, NMDA 2C [K05211]
- GRIN2D (100438953): glutamate receptor ionotropic, NMDA 2D [K05212]
- GRIN3A (100433305): glutamate receptor ionotropic, NMDA 3A [K05213]
- GRIN3B (100458986): glutamate receptor ionotropic, NMDA 3B isoform X2 [K05214]
- P2RX1 (100450049): P2X purinoceptor 1 [K05215]
- P2RX2 (100455448): P2X purinoceptor 2 [K05216]
- P2RX3 (100433053): P2X purinoceptor 3 [K05217]
- P2RX4 (100458831): P2X purinoceptor 4 [K05218]
- P2RX5 (100449349): P2X purinoceptor 5 [K05219]
- P2RX7 (100450613): P2X purinoceptor 7 [K05220]
- P2RX6 (100445728): P2X purinoceptor 6 [K05221]
- VEGFA (100448769): vascular endothelial growth factor A, long form isoform X1 [K05448]
- VEGFD (100433743): vascular endothelial growth factor D [K05449]
- VEGFC (100453191): vascular endothelial growth factor C [K05449]
- PDGFD (100172718): platelet-derived growth factor D precursor [K05450]
- PDGFC (100437861): platelet-derived growth factor C isoform X2 [K05450]
- GDNF (100438716): glial cell line-derived neurotrophic factor isoform X1 [K05452]
- HGF (100462115): hepatocyte growth factor isoform X1 [K05460]
- DRD5 (100444332): D(1B) dopamine receptor [K05840]
- SLC8A1 (100172867): sodium/calcium exchanger 1 precursor [K05849]
- SLC8A2 (100455240): sodium/calcium exchanger 2 isoform X1 [K05849]
- SLC8A3 (100461670): sodium/calcium exchanger 3 isoform X1 [K05849]
- ATP2B1 (100172812): plasma membrane calcium-transporting ATPase 1 isoform X1 [K05850; EC 7.2.2.10]
- ATP2B3 (100438617): plasma membrane calcium-transporting ATPase 3 isoform X3 [K05850; EC 7.2.2.10]
- ATP2B4 (100446010): plasma membrane calcium-transporting ATPase 4 isoform X1 [K05850; EC 7.2.2.10]
- ATP2B2 (100450436): plasma membrane calcium-transporting ATPase 2 isoform X1 [K05850; EC 7.2.2.10]
- PLN (112133783): cardiac phospholamban [K05852]
- ATP2A3 (100446409): sarcoplasmic/endoplasmic reticulum calcium ATPase 3 isoform X3 [K05853; EC 7.2.2.10]
- ATP2A1 (100453755): sarcoplasmic/endoplasmic reticulum calcium ATPase 1 isoform X2 [K05853; EC 7.2.2.10]
- ATP2A2 (100459692): sarcoplasmic/endoplasmic reticulum calcium ATPase 2 [K05853; EC 7.2.2.10]
- PLCD4 (100171640): 1-phosphatidylinositol 4,5-bisphosphate phosphodiesterase delta-4 [K05857; EC 3.1.4.11]
- PLCD3 (100443819): 1-phosphatidylinositol 4,5-bisphosphate phosphodiesterase delta-3 isoform X1 [K05857; EC 3.1.4.11]
- PLCD1 (100462440): 1-phosphatidylinositol 4,5-bisphosphate phosphodiesterase delta-1 isoform X1 [K05857; EC 3.1.4.11]
- PLCB1 (100434502): 1-phosphatidylinositol 4,5-bisphosphate phosphodiesterase beta-1 isoform X1 [K05858; EC 3.1.4.11]
- PLCB2 (100458716): 1-phosphatidylinositol 4,5-bisphosphate phosphodiesterase beta-2 isoform X1 [K05858; EC 3.1.4.11]
- PLCB3 (100460060): 1-phosphatidylinositol 4,5-bisphosphate phosphodiesterase beta-3 [K05858; EC 3.1.4.11]
- PLCB4 (100461961): 1-phosphatidylinositol 4,5-bisphosphate phosphodiesterase beta-4 isoform X5 [K05858; EC 3.1.4.11]
- PLCG2 (100457650): 1-phosphatidylinositol 4,5-bisphosphate phosphodiesterase gamma-2 isoform X1 [K05859; EC 3.1.4.11]
- PLCE1 (100444145): 1-phosphatidylinositol 4,5-bisphosphate phosphodiesterase epsilon-1 isoform X3 [K05860; EC 3.1.4.11]
- PLCZ1 (100442086): 1-phosphatidylinositol 4,5-bisphosphate phosphodiesterase zeta-1 isoform X1 [K05861; EC 3.1.4.11]
- 100435393: voltage-dependent anion channel protein 1 [K05862]
- VDAC1 (100460133): voltage-dependent anion-selective channel protein 1 [K05862]
- SLC25A5 (100173820): ADP/ATP translocase 2 [K05863]
- SLC25A31 (100432368): ADP/ATP translocase 4 [K05863]
- SLC25A4 (100437258): ADP/ATP translocase 1 [K05863]
- SLC25A6 (100445977): ADP/ATP translocase 3 [K05863]
- 100445983: ADP/ATP translocase 3-like [K05863]
- SLC25A6 (129047282): solute carrier family 25 (mitochondrial adenine nucleotide translocator), member 4/5/6/31 [K05863]
- TNNC1 (100461583): troponin C, slow skeletal and cardiac muscles [K05865]
- CAMK4 (100461605): calcium/calmodulin-dependent protein kinase type IV isoform X1 [K05869; EC 2.7.11.17]
- PTK2B (100174613): protein-tyrosine kinase 2-beta [K05871; EC 2.7.10.2]
- PPP3R2 (100461146): calcineurin subunit B type 2 [K06268]
- PPP3R1 (103889825): calcineurin subunit B type 1 [K06268]
- 100431520: immunoglobulin delta heavy chain-like [K06856]
- 100939054: immunoglobulin heavy variable 1-69-2 [K06856]
- 100939231: Ig heavy chain V region MOPC 141 [K06856]
- 100939294: uncharacterized protein LOC100939294 [K06856]
- PHKB (100174646): phosphorylase kinase alpha/beta subunit [K07190]
- PHKA1 (100435132): phosphorylase kinase alpha/beta subunit [K07190]
- PHKA2 (100449615): phosphorylase kinase alpha/beta subunit [K07190]
- ADCY1 (100449504): adenylate cyclase type 1 [K08041; EC 4.6.1.1]
- ADCY2 (100445431): adenylate cyclase type 2 isoform X2 [K08042; EC 4.6.1.1]
- ADCY3 (100431221): adenylate cyclase type 3 isoform X1 [K08043; EC 4.6.1.1]
- ADCY4 (100460806): adenylate cyclase type 4 [K08044; EC 4.6.1.1]
- ADCY7 (100436577): adenylate cyclase type 7 [K08047; EC 4.6.1.1]
- ADCY8 (100461383): adenylate cyclase type 8 isoform X1 [K08048; EC 4.6.1.1]
- ADCY9 (103889530): adenylate cyclase type 9 isoform X1 [K08049; EC 4.6.1.1]
- TGFA (100172994): protransforming growth factor alpha precursor [K08774]
- CAMK1 (100432476): calcium/calmodulin-dependent protein kinase type 1 isoform X1 [K08794; EC 2.7.11.17]
- CAMK1D (100460905): calcium/calmodulin-dependent protein kinase type 1D isoform X1 [K08794; EC 2.7.11.17]
- CAMK1G (100462399): calcium/calmodulin-dependent protein kinase type 1G [K08794; EC 2.7.11.17]
- PPIF (100445991): peptidyl-prolyl cis-trans isomerase F, mitochondrial [K09565; EC 5.2.1.8]
- 112128523: T-cell receptor beta chain V region [K10785]
- TNNC2 (100458757): troponin C, skeletal muscle isoform X1 [K12042]
- NOS1 (100433069): nitric oxide synthase 1 [K13240; EC 1.14.13.39]
- NOS2 (100436584): nitric oxide synthase, inducible [K13241; EC 1.14.13.39]
- NOS3 (100447953): nitric oxide synthase 3 isoform X1 [K13242; EC 1.14.13.39]
- PDE1C (100171942): calcium/calmodulin-dependent 3',5'-cyclic nucleotide phosphodiesterase 1C [K13755; EC 3.1.4.17]
- PDE1A (100189722): calcium/calmodulin-dependent 3',5'-cyclic nucleotide phosphodiesterase 1A [K13755; EC 3.1.4.17]
- PDE1B (100455320): calcium/calmodulin-dependent 3',5'-cyclic nucleotide phosphodiesterase 1B isoform X2 [K13755; EC 3.1.4.17]
- TPCN2 (100444397): two pore calcium channel protein 2 [K14077]
- VDAC2 (100456290): voltage-dependent anion-selective channel protein 2 [K15040]
- VDAC3 (100174591): voltage-dependent anion-selective channel protein 3 [K15041]
- TFEB (100449854): transcription factor EB [K15590]
- 100432306: calcium release-activated calcium channel protein 1 [K16056]
- ORAI2 (100443870): protein orai-2 isoform X1 [K16057]
- ORAI3 (100460568): protein orai-3 [K16058]
- STIM1 (100433057): stromal interaction molecule 1 isoform X2 [K16059]
- VEGFB (100456050): vascular endothelial growth factor B isoform X2 [K16858]
- TPCN1 (100447853): two pore calcium channel protein 1 [K16896]
- NFATC2 (100450332): nuclear factor of activated T-cells, cytoplasmic 2 isoform X1 [K17332]
- NFATC3 (100458008): nuclear factor of activated T-cells, cytoplasmic 3 isoform X3 [K17333]
- NFATC4 (100461543): LOW QUALITY PROTEIN: nuclear factor of activated T-cells, cytoplasmic 4 [K17334]
- PDGFB (100460243): platelet-derived growth factor subunit B [K17386]
- STIM2 (100445805): stromal interaction molecule 2 [K18196]
- FGF1 (100174103): fibroblast growth factor 1 [K18496]
- FGF2 (100459751): fibroblast growth factor 2 [K18497]
- PRKCB (100439900): protein kinase C beta type isoform X2 [K19662; EC 2.7.11.13]
- PRKCG (100451563): protein kinase C gamma type isoform X1 [K19663; EC 2.7.11.13]
- MCU (100441587): calcium uniporter protein, mitochondrial [K20858]
- FGF23 (100439010): fibroblast growth factor 23 [K22428]
- FGF21 (100447289): fibroblast growth factor 21 [K22429]
- FGF19 (100441475): fibroblast growth factor 19 [K22603]
- SLN (100444639): sarcolipin [K22642]
- MRLN (100939495): myoregulin [K22643]
- MST1 (100435605): hepatocyte growth factor-like protein [K23441]
- CASQ2 (100172607): calsequestrin 2 [K23445]
- TRDN (100174478): triadin [K23449]
- HRC (100459745): sarcoplasmic reticulum histidine-rich calcium-binding protein [K23450]
- CASQ1 (100441495): calsequestrin 1 [K23468]
- ARLN (100173873): another-regulin [K26467]
- ERLN (100452286): endoregulin [K26468]
